# Fatty acid degradation - Brachyspira pilosicoli WesB
KEGG pathway bpw00071
Organism: Brachyspira pilosicoli WesB (Prokaryotes > Bacteria > Spirochaetota > Brachyspira)
The steps and any description are KEGG's general ones. This genome's genes are matched to them by orthology.
Class: Metabolism > Lipid metabolism

Reactions:
Hexanoyl-CoA => trans-Hex-2-enoyl-CoA. Hexanoyl-CoA + FAD <=> trans-Hex-2-enoyl-CoA + FADH2 (R04751, EC 1.3.8.1). Catalysed by butyryl-CoA dehydrogenase: WESB_2382.
3-Oxohexanoyl-CoA <=> Butanoyl-CoA + Acetyl-CoA. Acetyl-CoA + Butanoyl-CoA <=> CoA + 3-Oxohexanoyl-CoA (R01177, EC 2.3.1.9). Catalysed by acetyl-CoA C-acetyltransferase: WESB_2023, WESB_0374.
Butanoyl-CoA => Crotonoyl-CoA. Butanoyl-CoA + FAD <=> FADH2 + Crotonoyl-CoA (R01175, EC 1.3.8.1). Catalysed by butyryl-CoA dehydrogenase: WESB_2382.
Acetoacetyl-CoA <=> Acetyl-CoA. 2 Acetyl-CoA <=> CoA + Acetoacetyl-CoA (R00238, EC 2.3.1.9). Catalysed by acetyl-CoA C-acetyltransferase: WESB_2023, WESB_0374.
Hexadecanoic acid <=> Palmitoyl-CoA. ATP + Hexadecanoic acid + CoA <=> AMP + Palmitoyl-CoA + Diphosphate (R01280, EC 6.2.1.3). Catalysed by long-chain-fatty-acid---CoA ligase: WESB_2210, faa1 (WESB_0946).
Primary alcohol <=> Aldehyde. Primary alcohol + NAD+ <=> Aldehyde + NADH + H+ (R00623, EC 1.1.1.1). Catalysed by alcohol dehydrogenase: WESB_2104; acetaldehyde dehydrogenase / alcohol dehydrogenase: WESB_0505.
Aldehyde <=> Fatty acid. Aldehyde + NAD+ + H2O <=> Fatty acid + NADH + H+ (R00631, EC 1.2.1.3). Catalysed by aldehyde dehydrogenase (NAD+): ywdH (WESB_1248).

Modules complete in this genome:
beta-Oxidation, acyl-CoA synthesis (M00086)
